Organism: Alteromonas marina. Proteins placed by automatic annotation (unreviewed entries).

Sub-pathway: 7,8-dihydroneopterin triphosphate from GTP
Step 1 of 1: GTP cyclohydrolase I (EC 3.5.4.16). Genes: folE2 (RJ41_13480, A0A0B3Y3X6), folE (RJ41_04470, A0A0B3YEE5)
  GTP + H2O = 7,8-dihydroneopterin 3'-triphosphate + formate + H(+) [RHEA:17473]

Pathway: 7,8-dihydroneopterin triphosphate biosynthesis (cofactor biosynthesis) in Alteromonas marina.
